Organism: Beta vulgaris subsp. vulgaris
Source: SugarbeetCyc enzyme list, placed on PMN pathways by enzyme name (computationally predicted pathway/genome database)

Reaction steps:
1. a very-long-chain fatty acyl-CoA + NADPH + H+ => a very-long-chain fatty aldehyde + coenzyme A + NADP+ (EC 1.2.1)
   no enzyme is linked to this step in the database
2. a very-long-chain fatty aldehyde => an alkane + carbon monoxide (EC 4.1.99.5)
   enzyme: fatty aldehyde decarbonylase, encoded by BV8_192120_GCRT, BV1_017100_KSMD, BV1_017110_RUXU
3. an alkane => a secondary alcohol
   enzyme: midchain alkane hydroxylase, encoded by BV_005590_TTNC, BV_005600_QMQU, BV6_136500_FTZA, BV6_136510_AUWD, BV6_136530_XSZD, BV6_139180_NTID, BV6_139190_URJP, BV6_139200_ZCSU, BV6_139210_QYXN, BV6_139230_JICA, BV6_155110_KJNZ
4. a secondary alcohol + an oxidized electron carrier => a ketone + a reduced two electron carrier (EC 1.1.99)
   no enzyme is linked to this step in the database
5. a very-long-chain fatty acyl-CoA + 2 NADPH + 2 H+ => a very-long-chain fatty alcohol + 2 NADP+ + coenzyme A (EC 1.2.1)
   no enzyme is linked to this step in the database
6. a very-long-chain fatty alcohol + a long-chain fatty acyl-CoA => a wax ester + coenzyme A (EC 2.3.1.75)
   no enzyme is linked to this step in the database

Genes (14): BV8_192120_GCRT, BV1_017100_KSMD, BV1_017110_RUXU, BV_005590_TTNC, BV_005600_QMQU, BV6_136500_FTZA, BV6_136510_AUWD, BV6_136530_XSZD, BV6_139180_NTID, BV6_139190_URJP, BV6_139200_ZCSU, BV6_139210_QYXN, BV6_139230_JICA, BV6_155110_KJNZ

This is the pathway cuticular wax biosynthesis

Identifier: PWY-282
Pathway class: Epidermal Structures; Fatty Acid and Lipid Biosynthesis
Linked pathways: a very-long-chain fatty acyl-CoA -> very long chain fatty acid biosynthesis I
Evidence in the reference record: experimental
References: PMID 10330468, 16980563, 18621978, 17905869

Summary (from the reference record of this pathway):
Above-ground epidermal surfaces of vascular plants are covered by a lipophilic layer known as the cuticle. Plant cuticles are composed of cutin (cutin biosynthesis) and cuticular wax. The major components of cuticular wax are very long chain fatty acids (chain length is greater than 18 carbon) and very long chain fatty acid derived aldehydes, alkanes, secondary alcohols, ketones, primary alcohols, and wax esters. The composition of cuticular wax varies among species and even within species in different tissues and at different developmental stages.
